Organism: Dioscorea dumetorum
Source: MapMan bin assignment (PLAZA 5.0)

Genes assigned to this bin (1):
- DDU088G0020

MapMan bin: Protein biosynthesis > aminoacyl-tRNA synthetase activities > glutamyl-tRNA-dependent amidotransferase complex > component GatB
Identifier: 17.2.8.2
Parent bin: Protein biosynthesis > aminoacyl-tRNA synthetase activities > glutamyl-tRNA-dependent amidotransferase complex
